A KEGG organism pathway
Organism: Pseudonocardia alni (Prokaryotes > Bacteria > Actinomycetota > Pseudonocardia)
Projected from a reference pathway through KEGG orthologs, so not all of it need apply to this organism.
Only part of this genome's gene assignments is listed here.

Reactions:
* Acetyl-CoA <=> Acetoacetyl-CoA. 2 Acetyl-CoA <=> CoA + Acetoacetyl-CoA (R00238, EC 2.3.1.9). Catalysed by acetyl-CoA C-acetyltransferase: PaSha_16705.
* Acetoacetate => Acetoacetyl-CoA. ATP + Acetoacetate + CoA <=> AMP + Diphosphate + Acetoacetyl-CoA (R01357, EC 6.2.1.16). Catalysed by acetoacetyl-CoA synthetase: PaSha_03985, PaSha_12945.
* Succinate <=> Fumarate. Quinone + Succinate <=> Hydroquinone + Fumarate (R02164, EC 1.3.5.1). Catalysed by succinate dehydrogenase cytochrome b subunit: PaSha_18345.
* Pyruvate => (S)-2-Acetolactate. (S)-2-Acetolactate + CO2 <=> 2 Pyruvate (R00226, EC 2.2.1.6). Catalysed by acetolactate synthase I/II/III large subunit: PaSha_17095; acetolactate synthase I/III small subunit: ilvN (PaSha_17100).
* Pyruvate => Acetyl-CoA. 2 Reduced ferredoxin + Acetyl-CoA + CO2 + 2 H+ <=> 2 Oxidized ferredoxin + Pyruvate + CoA (R01196, EC 1.2.7.11). Catalysed by 2-oxoglutarate/2-oxoacid ferredoxin oxidoreductase subunit alpha: PaSha_27725.
* (R)-3-Hydroxybutanoyl-CoA <=> Acetoacetyl-CoA. (R)-3-Hydroxybutanoyl-CoA + NADP+ <=> Acetoacetyl-CoA + NADPH + H+ (R01977, EC 1.1.1.36). Catalysed by acetoacetyl-CoA reductase: PaSha_04660.
* Crotonoyl-CoA => Butanoyl-CoA. Butanoyl-CoA + NADP+ <=> Crotonoyl-CoA + NADPH + H+ (R09738, EC 1.3.1.86). Catalysed by crotonyl-CoA reductase: ccrA (PaSha_16695).
* Propane => Propan-2-ol. Propane + NADH + H+ + Oxygen <=> Propan-2-ol + NAD+ + H2O (R10702, EC 1.14.13.227). Catalysed by propane monooxygenase reductase component: PaSha_07735.

This pathway is Butanoate metabolism - Pseudonocardia alni.
KEGG pathway palq00650
Class: Metabolism > Carbohydrate metabolism
